One subsystem of EMBL GEMs Nocardia nova SH22a, a genome-scale metabolic model of Nocardia nova SH22a: 11 reactions and 14 genes.
The model file names no subsystems; reactions are grouped by the subsystem or pathway that their identifiers have in BiGG, VMH, KEGG or MetaCyc, so a group may be only a fragment of its pathway.

- Allantoate + H2O <-> (-)-Ureidoglycolate + Urea in the cytosol. Allantoate amidinohydrolase  reversible (EC 3.5.3.4), no gene assigned.
- ATP + Alpha-D-Ribose 5-phosphate <-> AMP + H+ + 5-Phospho-alpha-D-ribose 1-diphosphate in the cytosol. Phosphoribosylpyrophosphate synthetase (EC 2.7.6.1), encoded by WP_025349749.1 or WP_025352705.1.
- ATP + 5-Phospho-alpha-D-ribose 1-diphosphate -> Diphosphate + 1-(5-Phosphoribosyl)-ATP in the cytosol. ATP phosphoribosyltransferase (EC 2.4.2.17), encoded by WP_025349620.1.
- H2O + 1-(5-Phosphoribosyl)-ATP -> H+ + Diphosphate + 1-(5-Phosphoribosyl)-AMP in the cytosol. Phosphoribosyl-ATP pyrophosphatase (EC 3.6.1.31), encoded by WP_025349619.1.
- H2O + 1-(5-Phosphoribosyl)-AMP -> 1-(5-Phosphoribosyl)-5-[(5-phosphoribosylamino)methylideneamino]imidazole-4-carboxamide in the cytosol. Phosphoribosyl-AMP cyclohydrolase (EC 3.5.4.19), encoded by WP_025348718.1.
- 1-(5-Phosphoribosyl)-5-[(5-phosphoribosylamino)methylideneamino]imidazole-4-carboxamide <-> 5-[(5-phospho-1-deoxyribulos-1-ylamino)methylideneamino]-1-(5-phosphoribosyl)imidazole-4-carboxamide in the cytosol. 1-(5-phosphoribosyl)-5-[(5-phosphoribosylamino)methylideneamino)imidazole-4-carboxamide isomerase (EC 5.3.1.16), encoded by WP_025348715.1.
- L-Glutamine + 5-[(5-phospho-1-deoxyribulos-1-ylamino)methylideneamino]-1-(5-phosphoribosyl)imidazole-4-carboxamide -> 5-Amino-1-(5-Phospho-D-ribosyl)imidazole-4-carboxamide + D-erythro-1-(Imidazol-4-yl)glycerol 3-phosphate + L-Glutamate + H+ in the cytosol. Imidazole-glycerol-3-phosphate synthase (EC 4.1.3.-), encoded by WP_025348717.1.
- D-erythro-1-(Imidazol-4-yl)glycerol 3-phosphate -> H2O + 3-(Imidazol-4-yl)-2-oxopropyl phosphate in the cytosol. Imidazoleglycerol-phosphate dehydratase (EC 4.2.1.19), encoded by WP_025348712.1.
- L-Glutamate + 3-(Imidazol-4-yl)-2-oxopropyl phosphate -> 2-Oxoglutarate + L-Histidinol phosphate in the cytosol. Histidinol-phosphate transaminase (EC 2.6.1.9), encoded by WP_025346552.1 or WP_025348429.1 or WP_025348711.1 or WP_025353274.1.
- H2O + L-Histidinol phosphate -> L-Histidinol + Phosphate in the cytosol. Histidinol-phosphatase (EC 3.1.3.15), encoded by WP_025347984.1.
- H2O + L-Histidinol + 2 NAD+ -> 3 H+ + L-Histidine + 2 NADH in the cytosol. Histidinol dehydrogenase (EC 1.1.1.23), encoded by WP_025348710.1.

Subsystem: Histidine metabolism